Chromatin organisation > post-translational histone modification > histone deacetylation > HD1 histone deacetylase family > class-I histone deacetylase activities > SNL-HDA19 histone deacetylase complex > associated component HDC1/Rxt3
Spirodela polyrhiza, MapMan bin assignment (PLAZA 5.0)

Identifier: 12.3.2.1.1.2.5
Parent bin: Chromatin organisation > post-translational histone modification > histone deacetylation > HD1 histone deacetylase family > class-I histone deacetylase activities > SNL-HDA19 histone deacetylase complex

Genes assigned to this bin (2):
- Spipo16G0005100
- Spipo17G0019900
